Organism: Nocardioides gansuensis. Proteins placed by automatic annotation (unreviewed entries).

Sub-pathway: carbamoyl phosphate from L-arginine
Step 1 of 2: arginine deiminase (EC 3.5.3.6). Genes: arcA (DDE18_12460, A0A2T8F9B0)
  L-arginine + H2O = L-citrulline + NH4(+) [RHEA:19597]

Pathway: L-arginine degradation via ADI pathway (amino-acid degradation) in Nocardioides gansuensis.
